# Protein translocation > chloroplast > outer envelope insertion system > chaperone (AKR2)

Organism: Pisum sativum
Source: MapMan bin assignment (PLAZA 5.0)

Genes assigned to this bin (2):
- Psat2g171960
- Psat5g231000

Identifier: 23.1.1.1
Parent bin: Protein translocation > chloroplast > outer envelope insertion system
